# External stimuli response > pathogen > defense mechanisms > WRKY33-dependent plant immunity > WRKY33-activating protein (SIB)

Organism: Brassica rapa
Source: MapMan bin assignment (PLAZA 5.0)

Genes assigned to this bin (5):
- BraA03t11531Z
- BraA04t16084Z
- BraA04t16085Z
- BraA05t19205Z
- BraA09t40409Z

Identifier: 26.9.3.3.2
Parent bin: External stimuli response > pathogen > defense mechanisms > WRKY33-dependent plant immunity
